S-adenosyl-L-methionine biosynthesis in Adlercreutzia mucosicola

Class: Amino-acid biosynthesis. Proteins placed by automatic annotation (unreviewed entries).

Sub-pathway: S-adenosyl-L-methionine from L-methionine
Step 1 of 1: methionine adenosyltransferase (EC 2.5.1.6). Genes: metK (GKZ27_11050, A0A6N8JSX7)
  L-methionine + ATP + H2O = S-adenosyl-L-methionine + phosphate + diphosphate [RHEA:21080]
